Pathway: Taurine and hypotaurine metabolism - Terriglobus albidus
KEGG pathway talb00430
Organism: Terriglobus albidus (Prokaryotes > Bacteria > Acidobacteriota > Terriglobus)
Genes are placed on KEGG's reference pathway by orthology. The organism may not use every step.
Class: Metabolism > Metabolism of other amino acids

Reactions
- Acetyl phosphate <=> Acetate. ATP + Acetate <=> ADP + Acetyl phosphate (R00315, EC 2.7.2.1). Catalysed by acetate kinase: FTW19_02755.
- 2-Oxoglutarate + Taurine => L-Glutamate + Sulfoacetaldehyde. Taurine + 2-Oxoglutarate <=> Sulfoacetaldehyde + L-Glutamate (R01684, EC 2.6.1.55). Catalysed by taurine---2-oxoglutarate transaminase: FTW19_03315.
- Taurine => 5-L-Glutamyl-taurine. (5-L-Glutamyl)-peptide + Taurine <=> Peptide + 5-L-Glutamyl-taurine (R01687, EC 2.3.2.2). Catalysed by gamma-glutamyltranspeptidase / glutathione hydrolase: ggt (FTW19_00995), ggt (FTW19_04630), ggt (FTW19_16345).
- L-Alanine <=> Pyruvate. L-Alanine + NAD+ + H2O <=> Pyruvate + Ammonia + NADH + H+ (R00396, EC 1.4.1.1). Catalysed by alanine dehydrogenase: ald (FTW19_07200).
